L-alanine degradation via dehydrogenase pathway in Streptomyces nanshensis

Class: Amino-acid degradation. Proteins placed by automatic annotation (unreviewed entries).

Sub-pathway: NH(3) and pyruvate from L-alanine
Step 1 of 1: alanine dehydrogenase (EC 1.4.1.1). Genes: AN218_24440 (A0A1E7KYD9), AN221_08305 (A0A1E7LYB2)
  L-alanine + NAD(+) + H2O = pyruvate + NH4(+) + NADH + H(+) [RHEA:18405]
